Organism: Anabaenopsis elenkinii CCIBt3563. Proteins placed by automatic annotation (unreviewed entries).

Other members. Genes: nifB (IM676_16965, A0A7S6RCA5), nifE (IM676_17015, A0A7S6RCD9), nifN (IM676_17020, A0A7S6RCW8)

Pathway: Fe-Mo cofactor biosynthesis (cofactor biosynthesis) in Anabaenopsis elenkinii CCIBt3563.
